EMBL GEMs Ileibacterium massiliense Marseille P3115: Methylglyoxal Metabolism
Organism: Ileibacterium massiliense Marseille P3115
4 reactions and 2 genes.
The model file names no subsystems; reactions are grouped by the subsystem or pathway that their identifiers have in BiGG, VMH, KEGG or MetaCyc, so a group may be only a fragment of its pathway.

reaction | equation | compartment | EC | gene rule | PMID
Methylglyoxal synthase | Dihydroxyacetone phosphate => Methylglyoxal + Phosphate | cytosol | 4.2.3.3 | WP_071132201.1 (can also be spontaneous) | -
L-Lactaldehyde:NADP+ 1-oxidoreductase | H+ + Methylglyoxal + Nicotinamide adenine dinucleotide phosphate - reduced => L-Lactaldehyde + Nicotinamide adenine dinucleotide phosphate | cytosol | 1.2.1.49 | - | -
Lactoylglutathione lyase | Reduced glutathione + Methylglyoxal => (R)-S-Lactoylglutathione | cytosol | 4.4.1.5 | - | -
Hydroxyacylglutathione hydrolase | H2O + (R)-S-Lactoylglutathione => Reduced glutathione + H+ + D-Lactate | cytosol | 3.1.2.6 | WP_071133008.1 | -

Genes: WP_071133008.1, WP_071132201.1